A KEGG organism pathway
Organism: Paracidovorax avenae (Prokaryotes > Bacteria > Betaproteobacteria > Paracidovorax)
Projected from a reference pathway through KEGG orthologs, so not all of it need apply to this organism.

## Interactions and regulation (reference wiring, genes placed by orthology)
* Orthophosphate is linked to Acav_2571 [phoR] (relation type not given).
* Acav_2571 [phoR] activates Acav_2572 [phoB] by phosphorylation.
* Nitrate/Nitrite is linked to Acav_0624 [narX] (relation type not given).
* Acav_0624 [narX] activates Acav_0625 [narL] by phosphorylation.
* Acav_0625 [narL] induces expression of Acav_0630 [narG], Acav_0631 [narH], Acav_0632 [narJ] and Acav_0633 [narI].
* Potassium cation is linked to Acav_1630 [envZ] (relation type not given).
* Acav_1630 [envZ] activates Acav_1631 [ompR] by phosphorylation.
* Acav_0384 [creC] activates Acav_0385 [creB] by phosphorylation.
* Acav_2498 [sdiA] activates Acav_4279 [uvrY]/Acav_3770 [uvrY].
* Acav_1533 [baeS] activates Acav_1532 [baeR] by phosphorylation.
* Acav_1532 [baeR] represses expression of Acav_3120 [mdtA], Acav_3119 [mdtB] and Acav_3118 [mdtC].
* Potassium cation activates Acav_0428 [kdpD].
* Acav_0428 [kdpD] activates Acav_0429 [kdpE] by phosphorylation.
* Acav_0429 [kdpE] induces expression of Acav_0425 [kdpA], Acav_0426 [kdpB], Acav_0427 [kdpC] and Acav_0424 [kdpF].
* Acav_2284 [tctE]/Acav_4007 [tctE]/Acav_0816 [tctE] activates Acav_2285 [tctD] by phosphorylation.
* Acav_2285 [tctD] induces expression of Acav_2288 [tctA] group (Acav_2288 [tctA], Acav_1983 [tctA], Acav_1047 [tctA], Acav_4344 [tctA]), Acav_2287 [tctB]/Acav_4343 [tctB] and Acav_2286 [tctC].
* Acav_2182 [glnD] activates Acav_2163 [glnB].
* Acav_2163 [glnB] activates Acav_1483 [glnL].
* Acav_1483 [glnL] activates Acav_1484 [glnG] by phosphorylation.
* Acav_1484 [glnG] induces expression of Acav_1481 [glnA].
* Nitrogen is linked to Acav_1483 [glnL] and Acav_4442 [ntrY] (relation type not given).
* Acav_4442 [ntrY] activates Acav_4441 [ntrX] by phosphorylation.
* Acav_3259 [atoC] induces expression of Acav_3836 [atoE] and Acav_2734 [ACAT] group (Acav_2734 [ACAT], Acav_0041 [ACAT], Acav_4265 [ACAT], Acav_2363 [ACAT]).
* Succinate/(S)-Malate/L-Aspartate is linked to Acav_0284 [dctB] (relation type not given).
* Acav_0284 [dctB] activates Acav_0285 [dctD] by phosphorylation.
* Acav_0285 [dctD] induces expression of Acav_3385 [dctA]/Acav_1085 [dctA].
* Acav_0799 [pilS] activates the complex of Acav_0798 [pilR] + Acav_0480 [rpoN]/Acav_3261 [rpoN] by phosphorylation.
* The complex of Acav_0798 [pilR] + Acav_0480 [rpoN]/Acav_3261 [rpoN] induces expression of Acav_4618 [pilA].
* Acav_0806 [glrK] activates the complex of Acav_0804 [glrR] + Acav_0480 [rpoN]/Acav_3261 [rpoN] by phosphorylation.
* The complex of Acav_0853 [pilJ] + Acav_0854 [chpA] + Acav_0852 [pilI] activates Acav_0850 [pilG] and Acav_0851 [pilH] by phosphorylation.
* The complex of Acav_4275 [cheA]/Acav_3454 [cheA]/Acav_3030 [cheA] + Acav_3038 [aer] group (Acav_3038 [aer], Acav_0282 [mcp], Acav_0483 [mcp], Acav_0490 [mcp], Acav_1443 [mcp], Acav_2560 [mcp], Acav_3451 [mcp], Acav_3455 [mcp], Acav_3456 [mcp], Acav_0199 [mcp], Acav_4379 [mcp], Acav_0902 [mcp], Acav_0468 [mcp], Acav_4338 [mcp], Acav_2951 [mcp], Acav_1084 [mcp], Acav_2625 [mcp], Acav_4389 [mcp], Acav_1360 [mcp], Acav_3575 [mcp], Acav_3618 [mcp], Acav_0045 [mcp], Acav_0762 [mcp], Acav_2669 [mcp], Acav_0482 [mcp], Acav_3736 [mcp], Acav_3207 [mcp], Acav_1361 [mcp], Acav_2859 [mcp]) + Acav_2160 [cheW] group (Acav_2160 [cheW], Acav_4274 [cheW], Acav_4378 [cheW], Acav_3457 [cheW], Acav_3044 [cheW]) activates Acav_3026 [cheY] group (Acav_3026 [cheY], Acav_4276 [cheY], Acav_3452 [cheY], Acav_4305 [cheY]) and Acav_3897 [cheB] group (Acav_3897 [cheB], Acav_4271 [cheB], Acav_3461 [cheB], Acav_2794 [cheBR]) by phosphorylation.
* Acav_3897 [cheB] group inhibits Acav_3038 [aer] group by demethylation.
* Acav_3898 [cheR] group (Acav_3898 [cheR], Acav_4273 [cheR], Acav_3459 [cheR], Acav_3043 [cheR], Acav_2794 [cheBR]) activates Acav_3038 [aer] group by methylation.
* Succinate/Fumarate is linked to Acav_4590 [dctS] (relation type not given).
* Acav_4590 [dctS] activates Acav_4589 [dctR] by phosphorylation.
* Acav_4589 [dctR] induces expression of Acav_3313 [dctM]/Acav_3992 [dctM].
* Acav_3217 [algZ] activates Acav_3218 [algR] by phosphorylation.
* Acav_2924 [regB] activates Acav_2925 [regA] by phosphorylation.
* Acav_2925 [regA] induces expression of Acav_1541 [CYC]/Acav_2245 [CYC], Acav_3611 [UQCRFS1], Acav_3610 [CYTB], Acav_3609 [CYC1], Acav_1563 [ccoN], Acav_1564 [ccoO], Acav_1565 [ccoQ] and Acav_1566 [ccoP].
* Acav_4313 [flgM] inhibits Acav_4311 [fliA].

## Genes
* Acav_2571: PAS/PAC sensor signal transduction histidine kinase [K07636; EC 2.7.13.3]
* Acav_2572: two component transcriptional regulator PhoB, winged helix family [K07657]
* Acav_1450: Alkaline phosphatase [K01113; EC 3.1.3.1]
* Acav_2577: phosphate ABC transporter, periplasmic phosphate-binding protein [K02040]
* Acav_1630: integral membrane sensor signal transduction histidine kinase [K07638; EC 2.7.13.3]
* Acav_1631: two component transcriptional regulator, winged helix family [K07659]
* Acav_3865: protease Do [K04771; EC 3.4.21.107]
* Acav_1206: protease Do [K04771; EC 3.4.21.107]
* Acav_1744: peptidase S1 and S6 chymotrypsin/Hap [K04771; EC 3.4.21.107]
* Acav_0384: integral membrane sensor signal transduction histidine kinase [K07641; EC 2.7.13.3]
* Acav_0385: two component transcriptional regulator, winged helix family [K07663]
* Acav_1533: integral membrane sensor signal transduction histidine kinase [K07642; EC 2.7.13.3]
* Acav_1532: two component transcriptional regulator, winged helix family [K07664]
* Acav_3120: efflux transporter, RND family, MFP subunit [K07799]
* Acav_3119: acriflavin resistance protein [K07788]
* Acav_3118: acriflavin resistance protein [K07789]
* Acav_3156: flagellar transcriptional activator [K02403]
* Acav_3157: flagellar transcriptional activator FlhC [K02402]
* Acav_4297: flagellin domain protein [K02406]
* Acav_4298: flagellin domain protein [K02406]
* Acav_4311: RNA polymerase, sigma 28 subunit, FliA/WhiG [K02405]
* Acav_4303: flagellar motor stator protein MotA [K02556]
* Acav_0428: Osmosensitive K channel His kinase sensor [K07646; EC 2.7.13.3]
* Acav_0429: two component transcriptional regulator, winged helix family [K07667]
* Acav_0425: potassium-transporting ATPase, A subunit [K01546]
* Acav_0426: K+-transporting ATPase, B subunit [K01547; EC 7.2.2.6]
* Acav_0427: potassium-transporting ATPase, C subunit [K01548]
* Acav_0424: K+-transporting ATPase, F subunit [K01545]
* Acav_2284: integral membrane sensor signal transduction histidine kinase [K07649; EC 2.7.13.3]
* Acav_4007: integral membrane sensor signal transduction histidine kinase [K07649; EC 2.7.13.3]
* Acav_0816: integral membrane sensor signal transduction histidine kinase [K07649; EC 2.7.13.3]
* Acav_2285: two component transcriptional regulator, winged helix family [K07774]
* Acav_2288: protein of unknown function DUF112 transmembrane [K07793]
* Acav_1983: protein of unknown function DUF112 transmembrane [K07793]
* Acav_1047: protein of unknown function DUF112 transmembrane [K07793]
* Acav_4344: protein of unknown function DUF112 transmembrane [K07793]
* Acav_2287: hypothetical protein [K07794]
* Acav_4343: hypothetical protein [K07794]
* Acav_2286: hypothetical protein [K07795]
* Acav_3794: cytochrome oxidase assembly [K02259; EC 1.17.99.9]
* Acav_0001: chromosomal replication initiator protein DnaA [K02313]
* Acav_2509: D-alanine--poly(phosphoribitol) ligase [K03367; EC 6.1.1.13]
* Acav_2508: phosphopantetheine-binding protein [K14188; EC 6.1.1.13]
* Acav_2934: HpcH/HpaI aldolase [K01644; EC 4.1.3.34]
* Acav_2501: Citryl-CoA lyase [K01644; EC 4.1.3.34]
* Acav_3217: integral membrane sensor signal transduction histidine kinase [K08082; EC 2.7.13.3]
* Acav_3218: two component transcriptional regulator, LytTR family [K08083]
* Acav_0624: signal transduction histidine kinase, nitrate/nitrite-specific, NarQ [K07673; EC 2.7.13.3]
* Acav_0625: two component transcriptional regulator, LuxR family [K07684]
* Acav_0630: nitrate reductase, alpha subunit [K00370; EC 1.7.5.1, 1.7.99.-]
* Acav_0631: nitrate reductase, beta subunit [K00371; EC 1.7.5.1, 1.7.99.-]
* Acav_0633: respiratory nitrate reductase, gamma subunit [K00374; EC 1.7.5.1, 1.7.99.-]
* Acav_0632: nitrate reductase molybdenum cofactor assembly chaperone [K00373]
* Acav_4279: two component transcriptional regulator, LuxR family [K07689]
* Acav_3770: two component transcriptional regulator, LuxR family [K07689]
* Acav_2498: transcriptional regulator, LuxR family [K07782]
* Acav_4532: Spore coat protein U [K27078]
* Acav_4529: spore coat protein U domain protein [K27078]
* Acav_4528: Spore coat protein U [K27078]
* Acav_4530: putative fimbriae-assembly chaperone [K07346]
* Acav_4531: fimbrial biogenesis outer membrane usher protein [K07347]
* Acav_2182: UTP-GlnB uridylyltransferase, GlnD [K00990; EC 2.7.7.59]
* Acav_2163: nitrogen regulatory protein P-II [K04751]
* Acav_1483: signal transduction histidine kinase, nitrogen specific, NtrB [K07708; EC 2.7.13.3]
* Acav_1484: nitrogen metabolism transcriptional regulator, NtrC, Fis Family [K07712]
* Acav_1481: glutamine synthetase, type I [K01915; EC 6.3.1.2]
* Acav_4442: multi-sensor signal transduction histidine kinase [K13598; EC 2.7.13.3]
* Acav_4441: two component transcriptional regulator, Fis family [K13599]
* Acav_3259: two component, sigma54 specific, transcriptional regulator, Fis family [K07714]
* Acav_3836: short chain fatty acid transporter [K02106]
* Acav_2734: acetyl-CoA acetyltransferase [K00626; EC 2.3.1.9]
* Acav_0041: acetyl-CoA acetyltransferase [K00626; EC 2.3.1.9]
* Acav_4265: acetyl-CoA acetyltransferase [K00626; EC 2.3.1.9]
* Acav_2363: acetyl-CoA acetyltransferase [K00626; EC 2.3.1.9]
* Acav_0284: ATP-binding region ATPase domain protein [K10125; EC 2.7.13.3]
* Acav_0285: two component, sigma54 specific, transcriptional regulator, Fis family [K10126]
* Acav_3385: sodium:dicarboxylate symporter [K11103]
* Acav_1085: sodium:dicarboxylate symporter [K11103]
* Acav_0799: integral membrane sensor signal transduction histidine kinase [K02668; EC 2.7.13.3]
* Acav_0798: two component, sigma54 specific, transcriptional regulator, Fis family [K02667]
* Acav_0480: RNA polymerase, sigma 54 subunit, RpoN [K03092]
* Acav_3261: RNA polymerase, sigma 54 subunit, RpoN [K03092]
* Acav_4618: Fimbrial protein pilin [K02650]
* Acav_0806: integral membrane sensor signal transduction histidine kinase [K07711; EC 2.7.13.3]
* Acav_0804: putative two component, sigma54 specific, transcriptional regulator [K07715]
* Acav_3898: MCP methyltransferase, CheR-type [K00575; EC 2.1.1.80]
* Acav_4273: MCP methyltransferase, CheR-type [K00575; EC 2.1.1.80]
* Acav_3459: MCP methyltransferase, CheR-type [K00575; EC 2.1.1.80]
* Acav_3043: MCP methyltransferase, CheR-type [K00575; EC 2.1.1.80]
* Acav_2794: signal transduction histidine kinase with CheB and CheR activity [K13924; EC 2.1.1.80, 3.1.1.61]
* Acav_0282: methyl-accepting chemotaxis sensory transducer [K03406]
* Acav_0483: methyl-accepting chemotaxis sensory transducer with Cache sensor [K03406]
* Acav_0490: methyl-accepting chemotaxis sensory transducer [K03406]
* Acav_1443: methyl-accepting chemotaxis sensory transducer [K03406]
* Acav_2560: methyl-accepting chemotaxis sensory transducer with Cache sensor [K03406]
* Acav_3451: methyl-accepting chemotaxis sensory transducer [K03406]
* Acav_3455: methyl-accepting chemotaxis sensory transducer [K03406]
* Acav_3456: methyl-accepting chemotaxis sensory transducer [K03406]
* Acav_0199: methyl-accepting chemotaxis sensory transducer [K03406]
* Acav_4379: methyl-accepting chemotaxis sensory transducer with Pas/Pac sensor [K03406]
* Acav_0902: methyl-accepting chemotaxis sensory transducer with Cache sensor [K03406]
* Acav_0468: methyl-accepting chemotaxis sensory transducer [K03406]
* Acav_4338: methyl-accepting chemotaxis sensory transducer [K03406]
* Acav_2951: methyl-accepting chemotaxis sensory transducer with Cache sensor [K03406]
* Acav_1084: methyl-accepting chemotaxis sensory transducer with Cache sensor [K03406]
* Acav_2625: methyl-accepting chemotaxis sensory transducer [K03406]
* Acav_4389: methyl-accepting chemotaxis sensory transducer [K03406]
* Acav_1360: methyl-accepting chemotaxis sensory transducer [K03406]
* Acav_3575: methyl-accepting chemotaxis sensory transducer [K03406]
* Acav_3618: methyl-accepting chemotaxis sensory transducer [K03406]
* Acav_0045: methyl-accepting chemotaxis sensory transducer [K03406]
* Acav_0762: methyl-accepting chemotaxis sensory transducer [K03406]
* Acav_2669: methyl-accepting chemotaxis sensory transducer [K03406]
* Acav_0482: methyl-accepting chemotaxis sensory transducer with Cache sensor [K03406]
* Acav_3736: methyl-accepting chemotaxis sensory transducer [K03406]
* Acav_3207: methyl-accepting chemotaxis sensory transducer [K03406]
* Acav_1361: methyl-accepting chemotaxis sensory transducer [K03406]
* Acav_2859: methyl-accepting chemotaxis sensory transducer [K03406]
* Acav_3038: methyl-accepting chemotaxis sensory transducer with Pas/Pac sensor [K03776]
* Acav_2160: CheW protein [K03408]
* Acav_4274: CheW protein [K03408]
* Acav_4378: CheW domain protein [K03408]
* Acav_3457: CheW protein [K03408]
* Acav_3044: CheW protein [K03408]
* Acav_4275: CheA signal transduction histidine kinase [K03407; EC 2.7.13.3]
* Acav_3454: CheA signal transduction histidine kinase [K03407; EC 2.7.13.3]
* Acav_3030: CheA signal transduction histidine kinase [K03407; EC 2.7.13.3]
* Acav_3026: response regulator receiver protein [K03413]
* Acav_4276: response regulator receiver protein [K03413]
* Acav_3452: response regulator receiver protein [K03413]
* Acav_4305: response regulator receiver protein [K03413]
* Acav_3897: CheB methylesterase [K03412; EC 3.1.1.61, 3.5.1.44]
* Acav_4271: response regulator receiver modulated CheB methylesterase [K03412; EC 3.1.1.61, 3.5.1.44]
* Acav_3461: response regulator receiver modulated CheB methylesterase [K03412; EC 3.1.1.61, 3.5.1.44]
* Acav_0853: methyl-accepting chemotaxis sensory transducer [K02660]
* Acav_0852: CheW protein [K02659]
* Acav_0854: CheA signal transduction histidine kinase [K06596]
* Acav_0850: response regulator receiver protein [K02657]
* Acav_0851: response regulator receiver protein [K02658]
* Acav_2318: multi-sensor signal transduction histidine kinase [K11354; EC 2.7.13.3]
* Acav_2111: PAS/PAC sensor hybrid histidine kinase [K13587; EC 2.7.13.3]
* Acav_3895: response regulator receiver protein [K13589]
* Acav_4590: multi-sensor signal transduction histidine kinase [K11711; EC 2.7.13.3]
* Acav_4589: two component transcriptional regulator, LuxR family [K11712]
* Acav_3313: TRAP dicarboxylate transporter, DctM subunit [K11690]
* Acav_3992: TRAP dicarboxylate transporter, DctM subunit [K11690]
* Acav_3985: Phosphonate-transporting ATPase [K10004; EC 7.4.2.1]
* Acav_3986: polar amino acid ABC transporter, inner membrane subunit [K10002]
* Acav_3987: polar amino acid ABC transporter, inner membrane subunit [K10003]
* Acav_3988: extracellular solute-binding protein family 3 [K10001]
* Acav_3229: extracellular solute-binding protein family 3 [K10001]
* Acav_4052: L-asparaginase, type II [K05597; EC 3.5.1.38]
* Acav_2207: transcriptional regulator, Crp/Fnr family [K10914]
* Acav_4565: transcriptional regulator, Crp/Fnr family [K10914]
* Acav_4782: putative transcriptional regulator, Crp/Fnr family [K10914]
* Acav_0606: putative transcriptional regulator, Crp/Fnr family [K10914]
* Acav_2536: transcriptional regulator, Crp/Fnr family [K10914]
* Acav_4196: transcriptional regulator, Crp/Fnr family [K10914]
* Acav_3791: transcriptional regulator, Crp/Fnr family [K10914]
* Acav_2924: integral membrane sensor signal transduction histidine kinase [K15011; EC 2.7.13.3]
* Acav_2925: two component transcriptional regulator, Fis family [K15012]
* Acav_3611: ubiquinol-cytochrome c reductase, iron-sulfur subunit [K00411; EC 7.1.1.8]
* Acav_3610: Cytochrome b/b6 domain protein [K00412]
* Acav_3609: cytochrome c1 [K00413]
* Acav_1541: cytochrome c class I [K08738]
* Acav_2245: cytochrome c class I [K08738]
* Acav_1563: cytochrome c oxidase, cbb3-type, subunit I [K00404; EC 7.1.1.9]
* Acav_1564: cytochrome c oxidase, cbb3-type, subunit II [K00405]
* Acav_1565: hypothetical protein [K00407]
* Acav_1566: cytochrome c oxidase, cbb3-type, subunit III [K00406]
* Acav_2436: type I secretion outer membrane protein, TolC family [K12340]
* Acav_2517: UDP-N-acetylglucosamine 2-epimerase [K01791; EC 5.1.3.14]
* Acav_0926: UDP-N-acetylglucosamine 2-epimerase [K01791; EC 5.1.3.14]
* Acav_2361: glycoside hydrolase family 5 [K01179; EC 3.2.1.4]
* Acav_3053: glycoside hydrolase family 5 [K01179; EC 3.2.1.4]
* Acav_0814: RNA polymerase, sigma-24 subunit, ECF subfamily [K23514]
* Acav_1779: anti-FecI sigma factor, FecR [K07165]
* Acav_0813: anti-FecI sigma factor, FecR [K07165]
* Acav_0376: anti-FecI sigma factor, FecR [K07165]
* Acav_2190: integral membrane sensor signal transduction histidine kinase [K20974; EC 2.7.13.3]
* Acav_4313: flagellar biosynthesis anti-sigma factor protein FlgM [K02398]

This pathway is Two-component system - Paracidovorax avenae.
KEGG pathway aaa02020
Class: Environmental Information Processing > Signal transduction
